Organism: Ectothiorhodospira marina. Proteins placed by automatic annotation (unreviewed entries).

Sub-pathway: L-valine from pyruvate
Step 1 of 4: acetolactate synthase (EC 2.2.1.6). Genes: SAMN05444515_10115 (A0A1H7EX57), SAMN05444515_10116 (A0A1H7F366), SAMN05444515_11835 (A0A1H7QLC7)
  2 pyruvate + H(+) = (2S)-2-acetolactate + CO2 [RHEA:25249]
Step 2 of 4: ketol-acid reductoisomerase (NADP(+)) (EC 1.1.1.86); ketol-acid reductoisomerase [NAD(P)(+)] (EC 1.1.1.383). Genes: ilvC (SAMN05444515_10117, A0A1H7EX95)
  (2R)-2,3-dihydroxy-3-methylbutanoate + NADP(+) = (2S)-2-acetolactate + NADPH + H(+) [RHEA:22068]
  (2R,3R)-2,3-dihydroxy-3-methylpentanoate + NADP(+) = (S)-2-ethyl-2-hydroxy-3-oxobutanoate + NADPH + H(+) [RHEA:13493]
Step 3 of 4: dihydroxy-acid dehydratase (EC 4.2.1.9). Genes: ilvD (SAMN05444515_10227, A0A1H7H030)
  (2R)-2,3-dihydroxy-3-methylbutanoate = 3-methyl-2-oxobutanoate + H2O [RHEA:24809]
  (2R,3R)-2,3-dihydroxy-3-methylpentanoate = (S)-3-methyl-2-oxopentanoate + H2O [RHEA:27694]
Step 3 of 4: dihydroxy-acid dehydratase (EC 4.2.1.9). Genes: ilvD (SAMN05444515_101334, A0A1H7FT04)
  (2R,3R)-2,3-dihydroxy-3-methylpentanoate = (S)-3-methyl-2-oxopentanoate + H2O [RHEA:27694]
  (2R)-2,3-dihydroxy-3-methylbutanoate = 3-methyl-2-oxobutanoate + H2O [RHEA:24809]
Step 4 of 4: branched-chain-amino-acid transaminase (EC 2.6.1.42). Genes: ilvE (SAMN05444515_10240, A0A1H7H1N2)
  L-leucine + 2-oxoglutarate = 4-methyl-2-oxopentanoate + L-glutamate [RHEA:18321]
  L-valine + 2-oxoglutarate = 3-methyl-2-oxobutanoate + L-glutamate [RHEA:24813]
  L-isoleucine + 2-oxoglutarate = (S)-3-methyl-2-oxopentanoate + L-glutamate [RHEA:24801]

Pathway: L-valine biosynthesis (amino-acid biosynthesis) in Ectothiorhodospira marina.
